A KEGG organism pathway
Organism: Corynebacterium glyciniphilum (Prokaryotes > Bacteria > Actinomycetota > Corynebacterium)
Genes are placed on KEGG's reference pathway by orthology. The organism may not use every step.

Reaction sequence 1
1) D-Glucose 1-phosphate => dTDP-glucose. dTTP + D-Glucose 1-phosphate <=> Diphosphate + dTDP-glucose (R02328, EC 2.7.7.24). Catalysed by glucose-1-phosphate thymidylyltransferase: rmlA (CGLY_03305).
2) dTDP-glucose => dTDP-4-oxo-6-deoxy-D-glucose. dTDP-glucose <=> dTDP-4-oxo-6-deoxy-D-glucose + H2O (R06513, EC 4.2.1.46). Catalysed by dTDP-glucose 4,6-dehydratase: rmlB (CGLY_03275).
3) dTDP-4-oxo-6-deoxy-D-glucose <=> dTDP-4-dehydro-beta-L-rhamnose (R06514, EC 5.1.3.13). Catalysed by dTDP-4-dehydrorhamnose 3,5-epimerase: rmlC (CGLY_03300).
4) dTDP-4-dehydro-beta-L-rhamnose => dTDP-L-rhamnose. dTDP-L-rhamnose + NADP+ <=> dTDP-4-dehydro-beta-L-rhamnose + NADPH + H+ (R02777, EC 1.1.1.133). Catalysed by dTDP-4-dehydrorhamnose reductase: CGLY_04510.

Further reactions
- D-Mannose 1-phosphate <=> GDP-mannose. GTP + D-Mannose 1-phosphate <=> Diphosphate + GDP-mannose (R00885, EC 2.7.7.13). Catalysed by mannose-1-phosphate guanylyltransferase: manC (CGLY_04520).
- D-Glucose 1-phosphate <=> UDP-glucose. UTP + D-Glucose 1-phosphate <=> Diphosphate + UDP-glucose (R00289, EC 2.7.7.9). Catalysed by UTP--glucose-1-phosphate uridylyltransferase: CGLY_04895.
- N-Acetyl-alpha-D-glucosamine 1-phosphate => UDP-N-acetyl-alpha-D-glucosamine. UTP + N-Acetyl-alpha-D-glucosamine 1-phosphate <=> Diphosphate + UDP-N-acetyl-alpha-D-glucosamine (R00416, EC 2.7.7.23). Catalysed by bifunctional UDP-N-acetylglucosamine pyrophosphorylase / glucosamine-1-phosphate N-acetyltransferase: glmU (CGLY_05105).

Name of this pathway: O-Antigen nucleotide sugar biosynthesis - Corynebacterium glyciniphilum
KEGG pathway cgy00541
Class: Metabolism > Glycan biosynthesis and metabolism

Modules complete in this genome
- dTDP-L-Rha biosynthesis, Glc-1P => dTDP-L-Rha (M00793)
